Sec pathway in Alcaligenes faecalis ZD02

Genome GCF_000967305.2 (Betaproteobacteria); 8 of 9 orthologous groups present.

- SecA, Preprotein translocase subunit SecA (COG0653): UZ73_RS06655 (WP_042483468.1, 908 aa)
- SecB, Preprotein translocase subunit SecB (COG1952): UZ73_RS13035 (WP_026483747.1, 164 aa)
- SecE, Preprotein translocase subunit SecE (COG0690): UZ73_RS19150 (WP_009464327.1, 126 aa)
- SecG, Protein translocase subunit SecG (COG1314): UZ73_RS03645 (WP_042482536.1, 135 aa)
- SecY, Preprotein translocase subunit SecY (COG0201): UZ73_RS11220 (WP_003805363.1, 441 aa)
- Srp, Signal recognition particle GTPase Srp/Ffh (COG0541): UZ73_RS08065 (WP_042482833.1, 474 aa)
- FtsY, Signal recognition particle GTPase FtsY (COG0552): UZ73_RS14830 (WP_081045488.1, 498 aa)
- YidC, Membrane protein insertase Oxa1/YidC/SpoIIIJ (COG0706): UZ73_RS10750 (WP_045930460.1, 555 aa)
Not found in this genome: Oxa1 (COG1422)
